Organism: Candidatus Methanoplasma termitum. Proteins placed by automatic annotation (unreviewed entries).

Other members. Genes: aglB (Mpt1_c13780, A0A0A7LDT7)

Pathway: protein glycosylation (protein modification) in Candidatus Methanoplasma termitum.
